Longevity regulating pathway - multiple species in Schizosaccharomyces pombe
Subsystem of ecModel_batch_curated (Yeast-Species-GEMs, ec_Schizosaccharomyces_pombe_GEM), a genome-scale metabolic model of Schizosaccharomyces pombe. It holds 7 reactions and 6 genes.

1. adenylate cyclase (No1)
   ATP + 8.1699e-06 prot_P14605 → 3',5'-cyclic AMP + diphosphate  (cytoplasm)
   Genes: CYAA_SCHPO

2. catalase (No1)
   2 hydrogen peroxide [peroxisome] + 2.2222e-09 prot_P55306 [cytoplasm] → 2 H2O [peroxisome] + oxygen [peroxisome]
   Genes: CATA_SCHPO

3. NAD nucleosidase nuclear (arm)
   H2O + NAD → pmet_r_0767  (nucleus)
   Genes: SIR2_SCHPO or HST4_SCHPO or HST2_SCHPO

4. NAD nucleosidase nuclear (No1)
   pmet_r_0767 [nucleus] + 5.8851e-06 prot_O94640 [cytoplasm] → ADP-ribose [nucleus] + H+ [nucleus] + nicotinamide [nucleus]
   Genes: SIR2_SCHPO

5. NAD nucleosidase nuclear (No2)
   pmet_r_0767 [nucleus] + 5.8851e-06 prot_Q9UR39 [cytoplasm] → ADP-ribose [nucleus] + H+ [nucleus] + nicotinamide [nucleus]
   Genes: HST4_SCHPO

6. NAD nucleosidase nuclear (No3)
   pmet_r_0767 [nucleus] + 5.8851e-06 prot_Q9USN7 [cytoplasm] → ADP-ribose [nucleus] + H+ [nucleus] + nicotinamide [nucleus]
   Genes: HST2_SCHPO

7. nicotinamidase (No1)
   H2O + nicotinamide + 7.3099e-05 prot_Q9USS0 → ammonium + nicotinate  (cytoplasm)
   Genes: PNC1_SCHPO